A KEGG organism pathway
Organism: Halobacillus salinarum (Prokaryotes > Bacteria > Bacilli > Halobacillus)
Projected from a reference pathway through KEGG orthologs, so not all of it need apply to this organism.
Only part of this genome's gene assignments is listed here.

[Reactions]
* di-trans,poly-cis-Undecaprenyl diphosphate => di-trans,poly-cis-Undecaprenyl phosphate. di-trans,poly-cis-Undecaprenyl diphosphate + H2O <=> di-trans,poly-cis-Undecaprenyl phosphate + Orthophosphate (R05627, EC 3.6.1.27). Catalysed by undecaprenyl-diphosphatase: MUN89_08545, MUN89_16200.
* UDP-N-acetyl-D-glucosamine + di-trans,poly-cis-Undecaprenyl phosphate => N-Acetyl-alpha-D-glucosaminyl-diphospho-ditrans,octacis-undecaprenol. UDP-N-acetyl-D-glucosamine + di-trans,poly-cis-Undecaprenyl phosphate <=> N-Acetyl-alpha-D-glucosaminyl-diphospho-ditrans,octacis-undecaprenol + UMP (R12859, EC 2.7.8.33). Catalysed by UDP-GlcNAc:undecaprenyl-phosphate/decaprenyl-phosphate GlcNAc-1-phosphate transferase: MUN89_07080.
* UDP-N-acetyl-alpha-D-glucosamine => UDP-2-acetamido-4-dehydro-2,6-dideoxyglucose. UDP-N-acetyl-alpha-D-glucosamine <=> UDP-2-acetamido-4-dehydro-2,6-dideoxyglucose + H2O (R10266, EC 4.2.1.135). Catalysed by UDP-N-acetylglucosamine 4,6-dehydratase: MUN89_05435.
* Phosphatidylglycerol + Glc2-DAG => GroP-Glc2DAG. Phosphatidylglycerol + Glc2-DAG <=> 1,2-Diacyl-sn-glycerol + GroP-Glc2DAG (R12900, EC 2.7.8.20). Catalysed by lipoteichoic acid synthase: MUN89_11045, MUN89_18865.
* Phosphatidylglycerol + GroP-Glc2DAG => Polyglycerolphosphate lipoteichoic acid. n Phosphatidylglycerol + GroP-Glc2DAG <=> n 1,2-Diacyl-sn-glycerol + Polyglycerolphosphate lipoteichoic acid (R12901). Catalysed by lipoteichoic acid synthase: MUN89_11045, MUN89_18865.
* Phosphatidylglycerol + GroP-Gal-Glc-DAG => Polyglycerolphosphate lipoteichoic acid. n Phosphatidylglycerol + GroP-Gal-Glc-DAG <=> n 1,2-Diacyl-sn-glycerol + Polyglycerolphosphate lipoteichoic acid (R12813). Catalysed by lipoteichoic acid synthase: MUN89_11045, MUN89_18865.

This pathway is Teichoic acid biosynthesis - Halobacillus salinarum.
KEGG pathway hsan00552
Class: Metabolism > Glycan biosynthesis and metabolism
